CDP-diacylglycerol biosynthesis in Emberiza fucata

Class: Phospholipid metabolism. Proteins placed by automatic annotation (unreviewed entries).

Sub-pathway: CDP-diacylglycerol from sn-glycerol 3-phosphate
Step 3 of 3: phosphatidate cytidylyltransferase (EC 2.7.7.41). Genes: Cds1 (EMBFUC_R06088, A0A7K4V2P9)
  a 1,2-diacyl-sn-glycero-3-phosphate + CTP + H(+) = a CDP-1,2-diacyl-sn-glycerol + diphosphate [RHEA:16229]
  1,2-di-(9Z-octadecenoyl)-sn-glycero-3-phosphate + CTP + H(+) = 1,2-di-(9Z-octadecenoyl)-sn-glycero-3-cytidine-5'-diphosphate + diphosphate [RHEA:45676]
  1-hexadecanoyl-2-(5Z,8Z,11Z,14Z-eicosatetraenoyl)-sn-glycero-3-phosphate + CTP + H(+) = 1-hexadecanoyl-2-(5Z,8Z,11Z,14Z-eicosatetraenoyl)-sn-glycero-3-cytidine-5'-diphosphate + diphosphate [RHEA:45652]
  1-octadecanoyl-2-(9Z,12Z-octadecadienoyl)-sn-glycero-3-phosphate + CTP + H(+) = 1-octadecanoyl-2-(9Z,12Z-octadecadienoyl)-sn-glycero-3-cytidine-5'-diphosphate + diphosphate [RHEA:45660]
  1-octadecanoyl-2-(5Z,8Z,11Z,14Z-eicosatetraenoyl)-sn-glycero-3-phosphate + CTP + H(+) = 1-octadecanoyl-2-(5Z,8Z,11Z,14Z-eicosatetraenoyl)-sn-glycero-3-cytidine-5'-diphosphate + diphosphate [RHEA:45648]
  1,2-di-(9Z,12Z-octadecadienoyl)-sn-glycero-3-phosphate + CTP + H(+) = 1,2-di-(9Z,12Z-octadecadienoyl)-sn-glycero-3-cytidine-5'-diphosphate + diphosphate [RHEA:45672]
  1-octadecanoyl-2-(9Z-octadecenoyl)-sn-glycero-3-phosphate + CTP + H(+) = 1-octadecanoyl-2-(9Z-octadecenoyl)-sn-glycero-3-cytidine-5'-diphosphate + diphosphate [RHEA:45664]
  1-octadecanoyl-2-(4Z,7Z,10Z,13Z,16Z,19Z-docosahexaenoyl)-sn-glycero-3-phosphate + CTP + H(+) = 1-octadecanoyl-2-(4Z,7Z,10Z,13Z,16Z,19Z-docosahexaenoyl)-sn-glycero-3-cytidine-5'-diphosphate + diphosphate [RHEA:45668]
  1,2-di-(5Z,8Z,11Z,14Z)-eicosatetraenoyl-sn-glycero-3-phosphate + CTP + H(+) = 1,2-di-(5Z,8Z,11Z,14Z-eicosatetraenoyl)-sn-glycero-3-cytidine-5'-diphosphate + diphosphate [RHEA:45656]

Not placed at a step:
Other members. Genes: Tamm41 (EMBFUC_R08350, A0A7K4VIS8)
